Organism: Glycine max
Source: MapMan bin assignment (MapMan store resource 533)

Genes assigned to this bin (7):
- LOC100819734 (protein FRIGIDA-ESSENTIAL 1)
- LOC100803151 (zinc finger CCCH domain-containing protein 38)
- LOC100783856 (zinc finger CCCH domain-containing protein 38)
- LOC100807768 (uncharacterized LOC100807768)
- LOC102670057 (uncharacterized LOC102670057)
- LOC102668322 (serine/arginine repetitive matrix protein 2)
- LOC100780664 (stress response protein NST1)

MapMan bin: Plant reproduction > flowering > flowering modulation > FRI-C transcription effector complex > component FES1
Identifier: 28.1.3.4.4
Parent bin: Plant reproduction > flowering > flowering modulation > FRI-C transcription effector complex
